Isoprenoid biosynthesis in Vescimonas fastidiosa MM35

Genome GCF_018326305.1 (Clostridia); 8 of 18 orthologous groups present.

- LldD, Isopentenyl-diphosphate delta-isomerase (COG1304; EC 5.3.3.2): KI236_RS11250 (WP_212821939.1, 339 aa)
  isopentenyl diphosphate = dimethylallyl diphosphate
- Dxr, 1-deoxy-D-xylulose 5-phosphate reductoisomerase (COG0743; EC 1.1.1.267): KI236_RS00945 (WP_212818552.1, 378 aa)
  2-C-methyl-D-erythritol 4-phosphate + NADP(+) = 1-deoxy-D-xylulose 5-phosphate + NADPH + H(+)
- IspA, Geranylgeranyl pyrophosphate synthase (COG0142; EC 2.5.1.10): KI236_RS02975 (WP_212819182.1, 290 aa)
  isopentenyl diphosphate + (2E)-geranyl diphosphate = (2E,6E)-farnesyl diphosphate + diphosphate
- IspD, 2-C-methyl-D-erythritol 4-phosphate cytidylyltransferase (COG1211; EC 2.7.7.60): KI236_RS05130 (WP_212819852.1, 245 aa)
  2-C-methyl-D-erythritol 4-phosphate + CTP + H(+) = 4-CDP-2-C-methyl-D-erythritol + diphosphate
- IspE, 4-diphosphocytidyl-2-C-methyl-D-erythritol 2-phosphate synthase (COG1947; EC 2.7.1.148): KI236_RS02725 (WP_212819082.1, 283 aa)
  4-CDP-2-C-methyl-D-erythritol + ATP = 4-CDP-2-C-methyl-D-erythritol 2-phosphate + ADP + H(+)
- IspF, 2-C-methyl-D-erythritol 2,4-cyclodiphosphate synthase (COG0245; EC 4.6.1.12): KI236_RS05125 (WP_212819850.1, 160 aa)
  4-CDP-2-C-methyl-D-erythritol 2-phosphate = 2-C-methyl-D-erythritol 2,4-cyclic diphosphate + CMP
- IspG, 4-hydroxy-3-methylbut-2-enyl diphosphate synthase IspG/GcpE (COG0821; EC 1.17.7.1;EC 1.17.7.3): KI236_RS00955 (WP_212818556.1, 345 aa)
  (2E)-4-hydroxy-3-methylbut-2-enyl diphosphate + 2 oxidized [2Fe-2S]-[ferredoxin] + H2O = 2-C-methyl-D-erythritol 2,4-cyclic diphosphate + 2 reduced [2Fe-2S]-[ferredoxin] + H(+); (2E)-4-hydroxy-3-methylbut-2-enyl diphosphate + oxidized [flavodoxin] + H2O + 2 H(+) = 2-C-methyl-D-erythritol 2,4-cyclic diphosphate + reduced [flavodoxin]
- IspH, 4-Hydroxy-3-methylbut-2-enyl diphosphate reductase IspH (COG0761; EC 1.17.7.4): KI236_RS02590 (WP_212819033.1, 652 aa)
  (1) isopentenyl diphosphate + 2 oxidized [2Fe-2S]-[ferredoxin] + H2O = (2E)-4-hydroxy-3-methylbut-2-enyl diphosphate + 2 reduced [2Fe-2S]-[ferredoxin] + 2 H(+). (2) dimethylallyl diphosphate + 2 oxidized [2Fe-2S]-[ferredoxin] + H2O = (2E)-4-hydroxy-3-methylbut-2-enyl diphosphate + 2 reduced [2Fe-2S]-[ferredoxin] + 2 H(+)
Not found in this genome: GlpA (COG0578), GpsA (COG0240), DAK1 (COG2376), GldA (COG0371), PksG (COG3425), HMG1 (COG1257), ERG12 (COG1577), ERG8 (COG3890), MVD1 (COG3407), Idi (COG1443)
